Pyruvate fermentation in Labilibaculum filiforme

Class: Fermentation. Proteins placed by automatic annotation (unreviewed entries).

Sub-pathway: formate from pyruvate
Step 1 of 1: formate C-acetyltransferase (EC 2.3.1.54). Genes: BZG02_07225 (A0A2N3I110)
  formate + acetyl-CoA = pyruvate + CoA [RHEA:11844]
